A KEGG organism pathway
Organism: Salvia miltiorrhiza (redroot sage) (Eukaryotes > Plants > Eudicots > Mint family)
Derived from the reference map by orthology, which does not show that the pathway is active here.
Only part of this genome's gene assignments is listed here.

Reaction sequence 1 (genes listed for only part of it)
Step 1: Naringenin => Dihydrokaempferol. Reaction R02444.
Step 2: Dihydrokaempferol => cis-3,4-Leucopelargonidin. cis-3,4-Leucopelargonidin + NADP+ <=> Dihydrokaempferol + NADPH + H+ (R03123, EC 1.1.1.219). Catalysed by bifunctional dihydroflavonol 4-reductase/flavanone 4-reductase: 131004645.
Step 3: cis-3,4-Leucopelargonidin => Pelargonidin. cis-3,4-Leucopelargonidin + 2-Oxoglutarate + Oxygen <=> Pelargonidin + Succinate + CO2 + 2 H2O (R04276, EC 1.14.20.4). Catalysed by anthocyanidin synthase: 130994631.

Further reactions
p-Coumaroyl-CoA => Isoliquiritigenin. p-Coumaroyl-CoA + 3 Malonyl-CoA + NADPH + H+ <=> Isoliquiritigenin + 4 CoA + 3 CO2 + NADP+ + H2O (R06568, EC 2.3.1.170). Catalysed by chalcone synthase: 130991858, 130999726, 130999730.
Naringenin => Eriodictyol. Naringenin + [Reduced NADPH---hemoprotein reductase] + Oxygen <=> Eriodictyol + [Oxidized NADPH---hemoprotein reductase] + H2O (R02442, EC 1.14.14.81). Catalysed by flavonoid 3',5'-hydroxylase: 130992580.
Luteolin => Tricetin. Luteolin + [Reduced NADPH---hemoprotein reductase] + Oxygen <=> Tricetin + [Oxidized NADPH---hemoprotein reductase] + H2O (R10260, EC 1.14.14.81). Catalysed by flavonoid 3',5'-hydroxylase: 130992580.
Quercetin => Myricetin. Quercetin + [Reduced NADPH---hemoprotein reductase] + Oxygen <=> Myricetin + [Oxidized NADPH---hemoprotein reductase] + H2O (R10258, EC 1.14.14.81). Catalysed by flavonoid 3',5'-hydroxylase: 130992580.
Taxifolin => Leucocyanidin. Leucocyanidin + NADP+ <=> Taxifolin + NADPH + H+ (R03636, EC 1.1.1.219). Catalysed by bifunctional dihydroflavonol 4-reductase/flavanone 4-reductase: 131004645.
Leucocyanidin => Cyanidin. Cyanidin + Succinate + CO2 + 2 H2O <=> Leucocyanidin + 2-Oxoglutarate + Oxygen + H+ (R05036, EC 1.14.20.4). Catalysed by anthocyanidin synthase: 130994631.
Leucocyanidin => Taxifolin. Leucocyanidin + 2-Oxoglutarate + Oxygen <=> Taxifolin + Succinate + CO2 + H2O (R05723, EC 1.14.20.4). Catalysed by anthocyanidin synthase: 130994631.
Taxifolin => Dihydromyricetin. Taxifolin + [Reduced NADPH---hemoprotein reductase] + Oxygen <=> Dihydromyricetin + [Oxidized NADPH---hemoprotein reductase] + H2O (R03639, EC 1.14.14.81). Catalysed by flavonoid 3',5'-hydroxylase: 130992580.
Dihydromyricetin => Leucodelphinidin. Leucodelphinidin + NADP+ <=> Dihydromyricetin + NADPH + H+ (R05038, EC 1.1.1.219). Catalysed by bifunctional dihydroflavonol 4-reductase/flavanone 4-reductase: 131004645.
Leucodelphinidin => Delphinidin. Delphinidin + Succinate + CO2 + 2 H2O <=> Leucodelphinidin + 2-Oxoglutarate + Oxygen + H+ (R05037, EC 1.14.20.4). Catalysed by anthocyanidin synthase: 130994631.
Eriodictyol => Luteoforol. Luteoforol + NADP+ <=> Eriodictyol + NADPH + H+ (R04901, EC 1.1.1.234). Catalysed by bifunctional dihydroflavonol 4-reductase/flavanone 4-reductase: 131004645.
Eriodictyol => Pentahydroxyflavanone. Eriodictyol + [Reduced NADPH---hemoprotein reductase] + Oxygen <=> Pentahydroxyflavanone + [Oxidized NADPH---hemoprotein reductase] + H2O (R04902, EC 1.14.14.81). Catalysed by flavonoid 3',5'-hydroxylase: 130992580.
Eriodictyol => Luteolin. Eriodictyol + [Reduced NADPH---hemoprotein reductase] + Oxygen <=> Luteolin + [Oxidized NADPH---hemoprotein reductase] + 2 H2O (R12279, EC 1.14.19.76). Catalysed by flavone synthase II: 131000745.
Apigenin => Luteolin. Apigenin + [Reduced NADPH---hemoprotein reductase] + Oxygen <=> Luteolin + [Oxidized NADPH---hemoprotein reductase] + H2O (R06537, EC 1.14.14.81). Catalysed by flavonoid 3',5'-hydroxylase: 130992580.
Naringenin => Apiforol. Naringenin + NADPH + H+ <=> Apiforol + NADP+ (R06610, EC 1.1.1.234). Catalysed by bifunctional dihydroflavonol 4-reductase/flavanone 4-reductase: 131004645.
Naringenin => Apigenin. Naringenin + [Reduced NADPH---hemoprotein reductase] + Oxygen <=> Apigenin + [Oxidized NADPH---hemoprotein reductase] + 2 H2O (R12278, EC 1.14.19.76). Catalysed by flavone synthase II: 131000745.
Dihydrokaempferol => Taxifolin. Dihydrokaempferol + [Reduced NADPH---hemoprotein reductase] + Oxygen <=> Taxifolin + [Oxidized NADPH---hemoprotein reductase] + H2O (R03124, EC 1.14.14.81). Catalysed by flavonoid 3',5'-hydroxylase: 130992580.
Kaempferol => Quercetin. Kaempferol + [Reduced NADPH---hemoprotein reductase] + Oxygen <=> Quercetin + [Oxidized NADPH---hemoprotein reductase] + H2O (R06538, EC 1.14.14.81). Catalysed by flavonoid 3',5'-hydroxylase: 130992580.
cis-3,4-Leucopelargonidin => Dihydrokaempferol. cis-3,4-Leucopelargonidin + 2-Oxoglutarate + Oxygen <=> Dihydrokaempferol + Succinate + CO2 + H2O (R06540, EC 1.14.20.4). Catalysed by anthocyanidin synthase: 130994631.
p-Coumaroyl-CoA => Naringenin chalcone. p-Coumaroyl-CoA + 3 Malonyl-CoA <=> Naringenin chalcone + 4 CoA + 3 CO2 (R01613, EC 2.3.1.74). Catalysed by chalcone synthase: 130991858, 130999726, 130999730.
p-Coumaroyl-CoA => 4-Coumaroylshikimate. p-Coumaroyl-CoA + Shikimate <=> CoA + 4-Coumaroylshikimate (R02416, EC 2.3.1.133). Catalysed by shikimate O-hydroxycinnamoyltransferase: 130986089, 130986784, 130987806, 130987807, 130987884, 130988054, 130988482, 130992999, 130997148, 130999674, 130999712, 130999721, 131003989, 131020451, 131026175.
5-O-Caffeoylshikimic acid => Caffeoyl-CoA. 5-O-Caffeoylshikimic acid + CoA <=> Caffeoyl-CoA + Shikimate (R07433, EC 2.3.1.133). Catalysed by shikimate O-hydroxycinnamoyltransferase: 130986089, 130986784, 130987806, 130987807, 130987884, 130988054, 130988482, 130992999, 130997148, 130999674, 130999712, 130999721, 131003989, 131020451, 131026175.
Caffeoyl-CoA => Feruloyl-CoA. S-Adenosyl-L-methionine + Caffeoyl-CoA <=> S-Adenosyl-L-homocysteine + Feruloyl-CoA (R01942, EC 2.1.1.104). Catalysed by caffeoyl-CoA O-methyltransferase: 130988489, 130988495, 131014790.
Feruloyl-CoA => Homoeriodictyol chalcone. Feruloyl-CoA + 3 Malonyl-CoA <=> Homoeriodictyol chalcone + 4 CoA + 3 CO2 (R07989, EC 2.3.1.74). Catalysed by chalcone synthase: 130991858, 130999726, 130999730.
Caffeoyl-CoA => Eriodictyol chalcone. Caffeoyl-CoA + 3 Malonyl-CoA <=> Eriodictyol chalcone + 4 CoA + 3 CO2 (R07988, EC 2.3.1.74). Catalysed by chalcone synthase: 130991858, 130999726, 130999730.
p-Coumaroyl-CoA => p-Coumaroyl quinic acid. p-Coumaroyl-CoA + Quinate <=> CoA + p-Coumaroyl quinic acid (R07432, EC 2.3.1.133). Catalysed by shikimate O-hydroxycinnamoyltransferase: 130986089, 130986784, 130987806, 130987807, 130987884, 130988054, 130988482, 130992999, 130997148, 130999674, 130999712, 130999721, 131003989, 131020451, 131026175.
Chlorogenate => Caffeoyl-CoA. Caffeoyl-CoA + Quinate <=> CoA + Chlorogenate (R01945, EC 2.3.1.133). Catalysed by shikimate O-hydroxycinnamoyltransferase: 130986089, 130986784, 130987806, 130987807, 130987884, 130988054, 130988482, 130992999, 130997148, 130999674, 130999712, 130999721, 131003989, 131020451, 131026175.
Dihydro-4-coumaroyl-CoA => Phloretin. Dihydro-4-coumaroyl-CoA + 3 Malonyl-CoA <=> Phloretin + 4 CoA + 3 CO2 (R12117, EC 2.3.1.74). Catalysed by chalcone synthase: 130991858, 130999726, 130999730.
Fustin => Fisetinidol-4beta-ol. Fisetinidol-4beta-ol + NADP+ <=> Fustin + NADPH + H+ (R07999, EC 1.1.1.219). Catalysed by bifunctional dihydroflavonol 4-reductase/flavanone 4-reductase: 131004645.
Garbanzol => 5-Deoxyleucopelargonidin. 5-Deoxyleucopelargonidin + NADP+ <=> Garbanzol + NADPH + H+ (R07998, EC 1.1.1.219). Catalysed by bifunctional dihydroflavonol 4-reductase/flavanone 4-reductase: 131004645.
Liquiritigenin => 7,4'-Dihydroxyflavone. Liquiritigenin + [Reduced NADPH---hemoprotein reductase] + Oxygen <=> 7,4'-Dihydroxyflavone + [Oxidized NADPH---hemoprotein reductase] + 2 H2O (R12277, EC 1.14.19.76). Catalysed by flavone synthase II: 131000745.
Cinnamoyl-CoA => Pinocembrin chalcone. Cinnamoyl-CoA + 3 Malonyl-CoA <=> Pinocembrin chalcone + 4 CoA + 3 CO2 (R07987, EC 2.3.1.74). Catalysed by chalcone synthase: 130991858, 130999726, 130999730.

The pathway described above: Flavonoid biosynthesis - Salvia miltiorrhiza (redroot sage)
KEGG pathway smil00941
Class: Metabolism > Biosynthesis of other secondary metabolites

Flavonoids are a major class of plant secondary metabolites that serves a multitude of functions including pigments and antioxidant activity. Flavonoids are synthesized from phenylpropanoid derivatives by condensation with malonyl-CoA. For example, condensation of p-coumaroyl-CoA (C6-C3) with three malonyl-CoA (C3) molecules results in naringenin chalcone with a diphenylpropane (C6-C3-C6) unit, which is converted to naringenin with the flavone (2-phenylchromen-4-one) backbone by conjugate ring closure. These and further modifications yield a variety of structural forms including chalcones, flavanones, dihyroflavonols, and flavans, anthocyanins, flavones and flavonols, and isoflavonoids.

Modules complete in this genome
Flavanone biosynthesis, phenylalanine => naringenin (M00137)
Flavonoid biosynthesis, naringenin => pelargonidin (M00138)
